Pyrimidine biosynthesis in Anaerolineaceae bacterium oral taxon 439 W11661

Genome GCA_001717545.1 (Chloroflexota); 9 of 10 orthologous groups present.

- PyrB, Asparta (COG0540; Hte carbamoyltransferase, catalytic subunit): BEQ56_11910 (AOH44108.1, 308 aa)
- AllB, Dihydroorotase (COG0044; EC 3.5.2.3): BEQ56_05275 (AOH42938.1, 473 aa), BEQ56_08590 (AOH43528.1, 436 aa), BEQ56_11900 (AOH44106.1, 432 aa)
- PyrD, Dihydroorotate dehydrogenase (COG0167; EC 1.3.5.2): BEQ56_02975 (AOH44374.1, 302 aa), BEQ56_08595 (AOH43529.1, 399 aa)
- PyrE, Orotate phosphoribosyltransferase (COG0461; EC 2.4.2.10): BEQ56_02970 (AOH42531.1, 231 aa)
- PyrF, Orotidine-5'-phosphate decarboxylase (COG0284; EC 4.1.1.23): BEQ56_11895 (AOH44105.1, 308 aa)
- Adk, Adenylate kinase (COG0563; EC 2.7.4.3): BEQ56_12425 (AOH44206.1, 217 aa)
- PyrH, Uridylate kinase (COG0528; EC 2.7.4.22): BEQ56_01645 (AOH44352.1, 238 aa)
- Ndk, Nucleoside diphosphate kinase (COG0105; EC 2.7.4.6): BEQ56_09480 (AOH43685.1, 152 aa)
- PyrG, CTP synthase (UTP-ammonia lyase) (COG0504; EC 6.3.4.2): BEQ56_06220 (AOH43108.1, 534 aa)
Not found in this genome: PyrC (COG0418)
